Pathway: Cationic antimicrobial peptide (CAMP) resistance - Seohaeicola sp. tig00000074
KEGG pathway seoh01503
Organism: Seohaeicola sp. tig00000074 (Prokaryotes > Bacteria > Alphaproteobacteria > Seohaeicola)
Derived from the reference map by orthology, which does not show that the pathway is active here.
Only part of this genome's gene assignments is listed here.
Class: Human Diseases > Drug resistance: antimicrobial

Cationic antimicrobial peptides (CAMPs) play an important role in host defense against microbial infection and are key components of the innate immune response. These are found among all classes of life ranging from prokaryotes to humans. In addition to the natural peptides, thousands of synthetic variants have been produced. CAMPs weaken the integrity of the bacterial inner and outer membranes and subsequently kill bacterial cells. On the other hand, bacteria have developed a number of mechanisms against CAMPs. These resistance mechanisms include decreased affinity to CAMPs by substitution of anionic cell surface constituents with cationic molecules; biosynthesis and crosslinking of cell envelope components; external trapping mechanisms that bind or neutralize the CAMPs by direct secretion of proteins, or the release of CAMPs binding molecules from the host cell surface; membrane efflux pumps; and production of peptidases.

[Interactions and regulation (reference wiring, genes placed by orthology)]
lpxA activates KDO2-lipid A.

[Genes]
lpxA (ACMUJL_01000): UDP-N-acetylglucosamine acyltransferase [K00677; EC 2.3.1.129]
